Lipid A biosynthesis in Aquihabitans G128

Genome GCF_019048865.1 (Actinomycetota); 1 of 9 orthologous groups present.

- LpxP, Palmitoleoyl-ACP: Kdo2-lipid-IV acyltransferase (COG1560; EC 2.3.1.242): KSP35_RS03025 (WP_216998817.1, 686 aa)
Not found in this genome: LpxA (COG1043), LpxC (COG0774), LpxD (COG1044), LpxB (COG0763), LpxK (COG1663), KdsA (COG2877), KdsB (COG1212), KdtA (COG1519)
